# Oxidative phosphorylation - Jeotgalibaca sp. PTS2502
KEGG pathway jep00190
Organism: Jeotgalibaca sp. PTS2502 (Prokaryotes > Bacteria > Bacilli > Jeotgalibaca)
Projected from a reference pathway through KEGG orthologs, so not all of it need apply to this organism.
Class: Metabolism > Energy metabolism

[Genes]
  BW721_08965: NADH dehydrogenase [K03885; EC 1.6.5.9]
  BW721_01930: F0F1 ATP synthase subunit alpha [K02111; EC 7.1.2.2, 7.2.2.1]
  BW721_01940: F0F1 ATP synthase subunit beta [K02112; EC 7.1.2.2, 7.2.2.1]
  BW721_01935: F0F1 ATP synthase subunit gamma [K02115]
  BW721_01925: hypothetical protein [K02113]
  BW721_01945: F0F1 ATP synthase subunit epsilon [K02114]
  BW721_01910: F0F1 ATP synthase subunit A [K02108]
  BW721_01920: ATP synthase F0 subunit B [K02109]
  BW721_01915: F0F1 ATP synthase subunit C [K02110]
  BW721_04365: V-type ATP synthase subunit A [K02117; EC 7.1.2.2, 7.2.2.1]
  BW721_04360: V-type ATP synthase subunit B [K02118]
  BW721_04375: V-type ATP synthase subunit C [K02119]
  BW721_04355: V-type ATP synthase subunit D [K02120]
  BW721_04380: hypothetical protein [K02121]
  BW721_04370: V-type ATP synthase subunit F [K02122]
  BW721_04390: V-type ATP synthase subunit I [K02123]
  BW721_04385: V-type ATP synthase subunit K [K02124]
  BW721_03410: manganese-dependent inorganic pyrophosphatase [K15986; EC 3.6.1.1]
  BW721_00830: RNA degradosome polyphosphate kinase [K00937; EC 2.7.4.1]

[Modules complete in this genome]
  F-type ATPase, prokaryotes and chloroplasts (M00157)
